UMP biosynthesis via salvage pathway in Massilia violaceinigra

Class: Pyrimidine metabolism. Proteins placed by automatic annotation (unreviewed entries).

Sub-pathway: UMP from uracil
Step 1 of 1: uracil phosphoribosyltransferase (EC 2.4.2.9). Genes: upp (CR152_24810, A0A2D2DQV4)
  UMP + diphosphate = 5-phospho-alpha-D-ribose 1-diphosphate + uracil [RHEA:13017]

Sub-pathway: UMP from uridine
Step 1 of 1: uridine/cytidine kinase (EC 2.7.1.48). Genes: udk (CR152_24730, A0A2D2DQU3)
  cytidine + ATP = CMP + ADP + H(+) [RHEA:24674]
  uridine + ATP = UMP + ADP + H(+) [RHEA:16825]
